A KEGG organism pathway
Organism: Rattus norvegicus (rat) (Eukaryotes > Animals > Mammals > Rodents)
Projected from a reference pathway through KEGG orthologs, so not all of it need apply to this organism.

Interactions and regulation (reference wiring, genes placed by orthology):
- Key: -> activation, -| inhibition, => induced expression, =| repressed expression, --- binding, -+- dissociation, ..> indirect effect, -/- lost interaction, ... state change.
- Zap70 -> Lat (phosphorylation)
- Lat -> Plcg1
- Prkcq -> Card10/Card11/Card14 (phosphorylation)
- Il1b -> Il1r1
- Il1r1 -> the complex of Irak1/Irak4 + Myd88 + Traf6
- the complex of Irak1/Irak4 + Myd88 + Traf6 -> the complex of Tab1/Tab2/Tab3 + Map3k7
- Syk -> Btk (phosphorylation)
- the complex of Btk + Blnk -> Plcg2
- Prkcb -> Card10/Card11/Card14 (phosphorylation)
- Tnf -> Tnfrsf1a
- Tnfrsf1a -> the complex of Traf2/Traf5 + Ripk1 + Tradd
- the complex of Traf2/Traf5 + Ripk1 + Tradd -> the complex of Tab1/Tab2/Tab3 + Map3k7
- Eda -> Edar
- Edar --- Edaradd
- Edaradd --- Traf6
- Traf6 -> the complex of Tab1/Tab2/Tab3 + Map3k7
- Eda -> Eda2r
- Eda2r --- the complex of Traf3 + Traf6
- the complex of Traf3 + Traf6 -> the complex of Tab1/Tab2/Tab3 + Map3k7
- Birc2/Birc3 ubiquitinates Ripk1
- Cyld -| Traf6
- Map3k7 -> Ikbkb (phosphorylation)
- Ikbkb phosphorylates Nfkbia
- Nfkbia -+- the complex of Nfkb1 + Rela
- the complex of Nfkb1 + Rela => Birc2/Birc3; Xiap; Bcl2l1; Bcl2; Gadd45a/Gadd45g/Gadd45b; Traf1/Traf2; Bcl2a1; Nfkb2; Il1b; Tnf; Tnfaip3; Nfkbia; Ptgs2; Ccl4; Cxcl2/Cxcl3/Cxcl1; Vcam1
- Nfkb1 => Cflar
- Cd14 -> Tlr4
- Tlr4 -> the complex of Tirap + Myd88; the complex of Ticam2 + Ticam1
- the complex of Ticam2 + Ticam1 -> the complex of Ripk1 + Traf6
- the complex of Ripk1 + Traf6 -> the complex of Tab1/Tab2/Tab3 + Map3k7
- the complex of Tirap + Myd88 -> the complex of Irak1/Irak4 + Traf6
- the complex of Irak1/Irak4 + Traf6 -> the complex of Tab1/Tab2/Tab3 + Map3k7
- Trim80/Trim25 ubiquitinates Rig1
- Rig1 -> Traf2/Traf6
- Traf2/Traf6 -> the complex of Tab1/Tab2/Tab3 + Map3k7
- Ppp1r13l -| Rela
- Cd40lg -> Cd40
- Cd40 --- Traf6; the complex of Traf2 + Traf3
- the complex of Traf2 + Traf3 -> Map3k14
- Map3k14 -> Chuk (phosphorylation)
- Chuk -> Nfkb2 (phosphorylation)
- Birc2/Birc3 ubiquitinates Traf3
- Csnk2a1/Csnk2a2/Csnk2b phosphorylates Nfkbia
- Nfkbia -+- the complex of Nfkb1 + Rela
- the complex of Nfkb1 + Rela => Bcl2l1; Bcl2a1
- Nfkbia -+- the complex of Nfkb1 + Rela
- the complex of Nfkb1 + Rela => Plau; Bcl2l1
- Tnfsf11 -> Tnfrsf11a
- Tnfrsf11a --- the complex of Traf6 + Traf2
- the complex of Traf6 + Traf2 -> Map3k14; the complex of Tab1/Tab2/Tab3 + Map3k7
- the complex of Lta + Ltb -> Ltbr
- Ltbr --- the complex of Traf2 + Traf5; the complex of Traf2 + Traf3
- the complex of Traf2 + Traf5 -> Map3k14
- Map3k14 -> the complex of Tab1/Tab2/Tab3 + Map3k7
- the complex of Traf2 + Traf3 -> Map3k14
- Tnfsf14 -> Ltbr
- Tnfsf13b -> Tnfrsf13c
- Tnfrsf13c --- the complex of Traf2 + Traf3
- the complex of Traf2 + Traf3 -> Map3k14; Btk
- Btk -> the complex of Ikbkg + Chuk + Ikbkb
- Eda2r --- the complex of Traf3 + Traf6
- the complex of Traf3 + Traf6 -> Map3k14
- the complex of Relb + Nfkb2 => Ccl19; Ccl21; Cxcl12; Tnfsf13b; Icam1

Genes:
- Relb (100360982): transcription factor RelB isoform X1 [K09253]
- Card11 (100363332): caspase recruitment domain-containing protein 11 [K07367]
- Cxcl2 (114105): C-X-C motif chemokine 2 precursor [K05505]
- Csnk2a1 (116549): casein kinase II subunit alpha [K03097; EC 2.7.11.1]
- Ccl4 (116637): C-C motif chemokine 4 precursor [K12964]
- Cflar (117279): CASP8 and FADD-like apoptosis regulator isoform 1 [K04724]
- Tnfsf11 (117516): tumor necrosis factor ligand superfamily member 11 [K05473]
- Bcl2a1 (170929): bcl-2-related protein A1 [K02162]
- Cd40 (171369): tumor necrosis factor receptor superfamily member 5 precursor [K03160]
- Cxcl3 (171551): C-X-C motif chemokine 3 precursor [K05505]
- Bcl2 (24224): apoptosis regulator Bcl-2 [K02161]
- Il1b (24494): interleukin-1 beta [K04519]
- Tradd (246756): tumor necrosis factor receptor type 1-associated DEATH domain protein [K03171]
- Cxcl12 (24772): stromal cell-derived factor 1 isoform beta precursor [K10031]
- Tnf (24835): tumor necrosis factor [K03156]
- Bcl2l1 (24888): bcl-2-like protein 1 isoform 2 [K04570]
- Lta (25008): lymphotoxin-alpha precursor [K05468]
- Prkcb (25023): protein kinase C beta type isoform 2 [K19662; EC 2.7.11.13]
- Gadd45a (25112): growth arrest and DNA damage-inducible protein GADD45 alpha [K04402]
- Syk (25155): tyrosine-protein kinase SYK [K05855; EC 2.7.10.2]
- Vcam1 (25361): vascular cell adhesion protein 1 precursor [K06527]
- Icam1 (25464): intercellular adhesion molecule 1 precursor [K06490]
- Nfkbia (25493): NF-kappa-B inhibitor alpha [K04734]
- Ube2i (25573): SUMO-conjugating enzyme UBC9 [K10577]
- Parp1 (25591): poly [ADP-ribose] polymerase 1 [K24070; EC 2.4.2.30]
- Plau (25619): urokinase-type plasminogen activator precursor [K01348; EC 3.4.21.73]
- Tnfrsf1a (25625): tumor necrosis factor receptor superfamily member 1A precursor [K03158]
- Il1r1 (25663): interleukin-1 receptor type 1 [K04386]
- Plcg1 (25738): 1-phosphatidylinositol 4,5-bisphosphate phosphodiesterase gamma-1 [K01116; EC 3.1.4.11]
- Erc1 (266806): ELKS/Rab6-interacting/CAST family member 1 [K16072]
- Trim80 (287824): tripartite motif protein 80 [K10652; EC 2.3.2.27]
- Gadd45g (291005): growth arrest and DNA damage-inducible protein GADD45 gamma [K04402]
- Tlr4 (29260): toll-like receptor 4 precursor [K10160]
- Plcg2 (29337): 1-phosphatidylinositol 4,5-bisphosphate phosphodiesterase gamma-2 [K05859; EC 3.1.4.11]
- Pidd1 (293625): p53-induced death domain-containing protein 1 [K10130]
- Lbp (29469): lipopolysaccharide-binding protein precursor [K05399]
- Ptgs2 (29527): prostaglandin G/H synthase 2 precursor [K11987; EC 1.14.99.1]
- Eda2r (296872): tumor necrosis factor receptor superfamily member 27 isoform X3 [K05163]
- Ltbr (297604): tumor necrosis factor receptor superfamily member 3 precursor [K03159]
- Rig1 (297989): probable ATP-dependent RNA helicase DDX58 [K12646; EC 5.6.2.6]
- Ccl21 (298006): C-C motif chemokine 21 precursor [K16062]
- Gadd45b (299626): growth arrest and DNA damage-inducible protein GADD45 beta [K04402]
- Irak4 (300177): interleukin-1 receptor-associated kinase 4 [K04733; EC 2.7.11.1]
- Atm (300711): serine-protein kinase ATM [K04728; EC 2.7.11.1]
- Myd88 (301059): myeloid differentiation primary response protein MyD88 [K04729]
- Tnfsf14 (301133): tumor necrosis factor ligand superfamily member 14 [K05477]
- Zap70 (301348): tyrosine-protein kinase ZAP-70 [K07360; EC 2.7.10.2]
- Eda (302424): ectodysplasin-A [K05480]
- Ripk1 (306886): receptor-interacting serine/threonine-protein kinase 1 [K02861; EC 2.7.11.1]
- Malt1 (307366): mucosa-associated lymphoid tissue lymphoma translocation protein 1 isoform X1 [K07369; EC 3.4.22.-]
- Csnk2a2 (307641): casein kinase II subunit alpha' [K03097; EC 2.7.11.1]
- Tab2 (308267): TGF-beta-activated kinase 1 and MAP3K7-binding protein 2 [K04404]
- Rela (309165): transcription factor p65 [K04735]
- Ikbkg (309295): NF-kappa-B essential modulator [K07210]
- Chuk (309361): inhibitor of nuclear factor kappa-B kinase subunit alpha [K04467; EC 2.7.11.10]
- Nfkb2 (309452): nuclear factor NF-kappa-B p100 subunit [K04469]
- Traf6 (311245): TNF receptor-associated factor 6 [K03175; EC 2.3.2.27]
- Traf2 (311786): TNF receptor-associated factor 2 [K03173; EC 2.3.2.27]
- Cyld (312937): ubiquitin carboxyl-terminal hydrolase CYLD [K08601; EC 3.4.19.12]
- Lck (313050): proto-oncogene tyrosine-protein kinase LCK [K05856; EC 2.7.10.2]
- Map3k7 (313121): mitogen-activated protein kinase kinase kinase 7 [K04427; EC 2.7.11.25]
- Card10 (315120): caspase recruitment domain-containing protein 10 [K20912]
- Tab1 (315139): TGF-beta-activated kinase 1 and MAP3K7-binding protein 1 [K04403]
- Tab3 (317546): TGF-beta-activated kinase 1 and MAP3K7-binding protein 3 isoform X1 [K12793]
- Map3k14 (360640): mitogen-activated protein kinase kinase kinase 14 [K04466; EC 2.7.11.25]
- Ltb (361795): lymphotoxin-beta [K03157]
- Ccl19 (362506): C-C motif chemokine 19 precursor [K05512]
- Traf3 (362788): TNF receptor-associated factor 3 [K03174]
- Pias4 (362827): E3 SUMO-protein ligase PIAS4 [K16065; EC 2.3.2.27]
- Ticam1 (363328): TIR domain-containing adapter molecule 1 isoform X1 [K05842]
- Irak1 (363520): interleukin-1 receptor-associated kinase 1 [K04730; EC 2.7.11.1]
- Ticam2 (364867): TIR domain-containing adapter molecule 2 [K05409]
- Edar (365581): tumor necrosis factor receptor superfamily member EDAR precursor [K05162]
- Btk (367901): tyrosine-protein kinase BTK [K07370; EC 2.7.10.2]
- Ly96 (448830): lymphocyte antigen 96 precursor [K05400]
- Trim25 (494338): E3 ubiquitin/ISG15 ligase TRIM25 [K10652; EC 2.3.2.27]
- Tnfrsf11a (498206): tumor necrosis factor receptor superfamily member 11A precursor [K05147]
- Tnfsf13b (498666): tumor necrosis factor ligand superfamily member 13B [K05476]
- Edaradd (498769): ectodysplasin-A receptor-associated adapter protein [K23324]
- Blnk (499356): B-cell linker protein [K07371]
- Tnfrsf13c (500910): tumor necrosis factor receptor superfamily member 13C [K05151]
- Cd14 (60350): monocyte differentiation antigen CD14 precursor [K04391]
- Birc2 (60371): baculoviral IAP repeat-containing protein 2 [K16060]
- Xiap (63879): E3 ubiquitin-protein ligase XIAP [K04725; EC 2.3.2.27]
- Tirap (680127): toll/interleukin-1 receptor domain-containing adapter protein [K05403]
- Tnfaip3 (683206): tumor necrosis factor alpha-induced protein 3 isoform X1 [K11859; EC 3.4.19.12]
- Traf5 (684173): TNF receptor-associated factor 5 [K09849]
- Ppp1r13l (686781): protein phosphatase 1, regulatory subunit 13 like [K27356]
- Traf1 (687813): TNF receptor-associated factor 1 [K03172]
- Card14 (688292): caspase recruitment domain-containing protein 14 isoform X5 [K20913]
- Birc3 (78971): baculoviral IAP repeat-containing protein 3 [K16060]
- Cxcl1 (81503): growth-regulated alpha protein precursor [K05505]
- Lat (81511): linker for activation of T-cells family member 1 [K07362]
- Lyn (81515): tyrosine-protein kinase Lyn isoform A [K05854; EC 2.7.10.2]
- Csnk2b (81650): casein kinase II subunit beta [K03115]
- Nfkb1 (81736): nuclear factor NF-kappa-B p105 subunit [K02580]
- Bcl10 (83477): B-cell lymphoma/leukemia 10 [K07368]
- Cd40lg (84349): CD40 ligand [K03161]
- Ikbkb (84351): inhibitor of nuclear factor kappa-B kinase subunit beta [K07209; EC 2.7.11.10]
- Prkcq (85420): protein kinase C theta type [K18052; EC 2.7.11.13]

Compounds on the reference map, across all species:
Calcium cation; Diacylglycerol; D-myo-Inositol 1,4,5-trisphosphate

The pathway described above: NF-kappa B signaling pathway - Rattus norvegicus (rat)
KEGG pathway rno04064
Class: Environmental Information Processing > Signal transduction

Nuclear factor-kappa B (NF-kappa B) is the generic name of a family of transcription factors that function as dimers and regulate genes involved in immunity, inflammation and cell survival. There are several pathways leading to NF-kappa B-activation. The canonical pathway is induced by tumour necrosis factor-alpha (TNF-alpha), interleukin-1 (IL-1) or byproducts of bacterial and viral infections. This pathway relies on IKK- mediated IkappaB-alpha phosphorylation on Ser32 and 36, leading to its degradation, which allows the p50/p65 NF-kappa B dimer to enter the nucleus and activate gene transcription. Atypical pathways are IKK-independent and rely on phosphorylation of IkappaB-alpha on Tyr42 or on Ser residues in IkappaB-alpha PEST domain. The non-canonical pathway is triggered by particular members of the TNFR superfamily, such as lymphotoxin-beta (LT-beta) or BAFF. It involves NIK and IKK-alpha-mediated p100 phosphorylation and processing to p52, resulting in nuclear translocation of p52/RelB heterodimers.

Related pathways:
- Proteasome; Calcium signaling pathway; Cytokine-cytokine receptor interaction; Ubiquitin mediated proteolysis; Apoptosis; Osteoclast differentiation; Toll-like receptor signaling pathway; RIG-I-like receptor signaling pathway; T cell receptor signaling pathway; B cell receptor signaling pathway

References:
- Oeckinghaus A et al. Crosstalk in NF-kappaB signaling pathways. Nat Immunol 12:695-708 (2011) doi:10.1038/ni.2065
- Gloire G and Piette J. Redox regulation of nuclear post-translational modifications during NF-kappaB activation. Antioxid Redox Signal 11:2209-22 (2009) doi:10.1089/ARS.2009.2463
- Perkins ND. Integrating cell-signalling pathways with NF-kappaB and IKK function. Nat Rev Mol Cell Biol 8:49-62 (2007) doi:10.1038/nrm2083
- Lindstrom TM and Bennett PR. The role of nuclear factor kappa B in human labour. Reproduction 130:569-81 (2005) doi:10.1530/rep.1.00197
- Razani B et al. Non-canonical NF-kappaB signaling activation and regulation: principles and perspectives. Immunol Rev 244:44-54 (2011) doi:10.1111/j.1600-065X.2011.01059.x
- Sun SC. Non-canonical NF-kappaB signaling pathway. Cell Res 21:71-85 (2011) doi:10.1038/cr.2010.177
- Neumann M and Naumann M. Beyond IkappaBs: alternative regulation of NF-kappaB activity. FASEB J 21:2642-54 (2007) doi:10.1096/fj.06-7615rev
- Verhelst K et al. Regulation of TNF-induced NF-kappaB activation by different cytoplasmic ubiquitination events. Cytokine Growth Factor Rev 22:277-86 (2011) doi:10.1016/j.cytogfr.2011.11.002
- Rickert RC et al. Signaling by the tumor necrosis factor receptor superfamily in B-cell biology and disease. Immunol Rev 244:115-33 (2011) doi:10.1111/j.1600-065X.2011.01067.x
- Naude PJ et al. Tumor necrosis factor receptor cross-talk. FEBS J 278:888-98 (2011) doi:10.1111/j.1742-4658.2011.08017.x
- Grivennikov SI et al. Intracellular signals and events activated by cytokines of the tumor necrosis factor superfamily: From simple paradigms to complex mechanisms. Int Rev Cytol 252:129-61 (2006) doi:10.1016/S0074-7696(06)52002-9
- Wada T et al. RANKL-RANK signaling in osteoclastogenesis and bone disease. Trends Mol Med 12:17-25 (2006) doi:10.1016/j.molmed.2005.11.007
- Schulze-Luehrmann J and Ghosh S. Antigen-receptor signaling to nuclear factor kappa B. Immunity 25:701-15 (2006) doi:10.1016/j.immuni.2006.10.010
- Weil R and Israel A. T-cell-receptor- and B-cell-receptor-mediated activation of NF-kappaB in lymphocytes. Curr Opin Immunol 16:374-81 (2004) doi:10.1016/j.coi.2004.03.003
- Siebenlist U et al. Control of lymphocyte development by nuclear factor-kappaB. Nat Rev Immunol 5:435-45 (2005) doi:10.1038/nri1629
- Lucas PC et al. NF-kappaB signaling in lymphocytes: a new cast of characters. J Cell Sci 117:31-9 (2004) doi:10.1242/jcs.00904
- Khan WN. B cell receptor and BAFF receptor signaling regulation of B cell homeostasis. J Immunol 183:3561-7 (2009) doi:10.4049/jimmunol.0800933
- Vallabhapurapu S and Karin M. Regulation and function of NF-kappaB transcription factors in the immune system. Annu Rev Immunol 27:693-733 (2009) doi:10.1146/annurev.immunol.021908.132641
- Hacker H and Karin M. Regulation and function of IKK and IKK-related kinases. Sci STKE 2006:re13 (2006) doi:10.1126/stke.3572006re13
- Sabatel H et al. Importance of PIKKs in NF-kappaB activation by genotoxic stress. Biochem Pharmacol 82:1371-83 (2011) doi:10.1016/j.bcp.2011.07.105
- Miyamoto S. Nuclear initiated NF-kappaB signaling: NEMO and ATM take center stage. Cell Res 21:116-30 (2011) doi:10.1038/cr.2010.179
- Brzoska K and Szumiel I. Signalling loops and linear pathways: NF-kappaB activation in response to genotoxic stress. Mutagenesis 24:1-8 (2009) doi:10.1093/mutage/gen056
- Wu ZH and Miyamoto S. Many faces of NF-kappaB signaling induced by genotoxic stress. J Mol Med (Berl) 85:1187-202 (2007) doi:10.1007/s00109-007-0227-9
- Maelfait J and Beyaert R. Emerging role of ubiquitination in antiviral RIG-I signaling. Microbiol Mol Biol Rev 76:33-45 (2012) doi:10.1128/MMBR.05012-11
- Ware CF. Targeting lymphocyte activation through the lymphotoxin and LIGHT pathways. Immunol Rev 223:186-201 (2008) doi:10.1111/j.1600-065X.2008.00629.x
- Schneider K et al. Lymphotoxin and LIGHT signaling pathways and target genes. Immunol Rev 202:49-66 (2004) doi:10.1111/j.0105-2896.2004.00206.x
- Remouchamps C et al. Biology and signal transduction pathways of the Lymphotoxin-alphabeta/LTbetaR system. Cytokine Growth Factor Rev 22:301-10 (2011) doi:10.1016/j.cytogfr.2011.11.007
- Liu S and Chen ZJ. Expanding role of ubiquitination in NF-kappaB signaling. Cell Res 21:6-21 (2011) doi:10.1038/cr.2010.170
- Skaug B et al. The role of ubiquitin in NF-kappaB regulatory pathways. Annu Rev Biochem 78:769-96 (2009) doi:10.1146/annurev.biochem.78.070907.102750
- Wertz IE and Dixit VM. Signaling to NF-kappaB: regulation by ubiquitination. Cold Spring Harb Perspect Biol 2:a003350 (2010) doi:10.1101/cshperspect.a003350
- Karin M and Lin A. NF-kappaB at the crossroads of life and death. Nat Immunol 3:221-7 (2002) doi:10.1038/ni0302-221
- Lin A and Karin M. NF-kappaB in cancer: a marked target. Semin Cancer Biol 13:107-14 (2003) doi:10.1016/S1044-579X(02)00128-1
- Morlon A et al. TAB2, TRAF6 and TAK1 are involved in NF-kappaB activation induced by the TNF-receptor, Edar and its adaptator Edaradd. Hum Mol Genet 14:3751-7 (2005) doi:10.1093/hmg/ddi405
- Sadier A et al. The ectodysplasin pathway: from diseases to adaptations. Trends Genet 30:24-31 (2014) doi:10.1016/j.tig.2013.08.006
- Verhelst K et al. XEDAR activates the non-canonical NF-kappaB pathway. Biochem Biophys Res Commun 465:275-80 (2015) doi:10.1016/j.bbrc.2015.08.019
- McDaniel DK et al. Emerging Roles for Noncanonical NF-kappaB Signaling in the Modulation of Inflammatory Bowel Disease Pathobiology. Inflamm Bowel Dis 22:2265-79 (2016) doi:10.1097/MIB.0000000000000858
- Mikkola ML and Thesleff I. Ectodysplasin signaling in development. Cytokine Growth Factor Rev 14:211-24 (2003) doi:10.1016/S1359-6101(03)00020-0
- Hu Y et al. Caspase cleavage of iASPP potentiates its ability to inhibit p53 and NF-kappaB. Oncotarget 6:42478-90 (2015) doi:10.18632/oncotarget.6478
